Organism: Sulfitobacter brevis. Proteins placed by automatic annotation (unreviewed entries).

Sub-pathway: L-ornithine and urea from L-arginine
Step 1 of 1: arginase (EC 3.5.3.1). Genes: SAMN04488523_102357 (A0A1I1V3E0)
  L-arginine + H2O = urea + L-ornithine [RHEA:20569]

Pathway: urea cycle (nitrogen metabolism) in Sulfitobacter brevis.
